Organism: Vaccinium macrocarpon
Source: MapMan bin assignment (PLAZA 5.0)

Genes assigned to this bin (1):
- vmacro22462

MapMan bin: Chromatin organisation > DNA methylation > ROS1-mediated DNA demethylation > ROS1-recruitment complex > transposon-derived factor HDP1
Identifier: 12.5.3.2.4
Parent bin: Chromatin organisation > DNA methylation > ROS1-mediated DNA demethylation > ROS1-recruitment complex
